A KEGG organism pathway
Organism: Companilactobacillus allii (Prokaryotes > Bacteria > Bacilli > Companilactobacillus)
The steps and any description are KEGG's general ones. This genome's genes are matched to them by orthology.
Only part of this genome's gene assignments is listed here.

[Interactions and regulation (reference wiring, genes placed by orthology)]
- BTM29_03390 [agrC] activates BTM29_05995 [agrA] by phosphorylation.
- BTM29_05995 [agrA] induces expression of BTM29_05995 [agrA] and BTM29_03390 [agrC].

[Genes]
- BTM29_03585: tagatose-bisphosphate aldolase [K01635; EC 4.1.2.40]
- BTM29_00385: preprotein translocase subunit SecE [K03073]
- BTM29_00170: preprotein translocase subunit YajC [K03210]
- BTM29_03390: hypothetical protein [K07706; EC 2.7.13.3]
- BTM29_05995: DNA-binding response regulator [K07707]
- BTM29_03290: ABC transporter ATP-binding protein [K10823]

The pathway described above: Quorum sensing - Companilactobacillus allii
KEGG pathway lalw02024
Class: Cellular Processes > Cellular community - prokaryotes
